MapMan bin: Lipid metabolism > lipid degradation > fatty acid degradation > alpha-oxidation
Species: Triticum turgidum
Database: MapMan bin assignment (PLAZA 5.0)
Identifier: 5.7.3.4
Parent bin: Lipid metabolism > lipid degradation > fatty acid degradation
Child terms with annotated genes: Lipid metabolism > lipid degradation > fatty acid degradation > alpha-oxidation > alpha dioxygenase (1)

Lipid metabolism > lipid degradation > fatty acid degradation > alpha-oxidation > alpha dioxygenase (1):
TRITD3Bv1G264740
